D-mannose degradation II

Organism: Prunus persica
Source: PpersicaCyc enzyme list, placed on PMN pathways by enzyme name (computationally predicted pathway/genome database)

Identifier: PWY3O-1743
Synonyms: manoscat
Pathway class: D-Mannose-Degradation
Linked pathways: β-D-fructofuranose 6-phosphate -> glycolysis
Evidence in the reference record: computational
References: PMID 17248750

Steps:
1. D-mannopyranose + ATP => D-mannopyranose 6-phosphate + ADP + H+ (EC 2.7.1.7; MANNKIN-RXN)
   no enzyme is linked to this step in the database
2. D-mannopyranose 6-phosphate <=> β-D-fructofuranose 6-phosphate (EC 5.3.1.8; MANNPISOM-RXN)
   enzyme: mannose-6-phosphate isomerase, encoded by Prupe.3G142100, Prupe.1G313500

Genes (2): Prupe.3G142100, Prupe.1G313500
